Type IVB secretion/DNA transfer system in Jeotgalicoccus saudimassiliensis 13MG44

Genome GCF_000756715.1 (Bacilli); 1 of 7 orthologous groups present.

- DotG, Type IVB secretion/DNA transfer system protein DotG/IcmE, contains pentapeptide repeats (COG1357): RZ44_RS08160 (WP_035810256.1, 212 aa)
Not found in this genome: DotC (COG6034), DotD (COG6035), DotE (COG6036), DotF (COG6037), DotH (COG6038), DotN (COG6039)
